A KEGG organism pathway
Organism: Paenibacillus sophorae (Prokaryotes > Bacteria > Bacilli > Paenibacillus)
Projected from a reference pathway through KEGG orthologs, so not all of it need apply to this organism.

Reaction sequence 1 (genes listed for only part of it):
Step 1: Malonyl-[acyl-carrier protein] => Malonyl-[acp] methyl ester. Reaction R09543. No gene is listed for this step.
Step 2: Malonyl-[acp] methyl ester => 3-Ketoglutaryl-[acp] methyl ester. Malonyl-[acp] methyl ester + Malonyl-[acyl-carrier protein] <=> 3-Ketoglutaryl-[acp] methyl ester + CO2 + Acyl-carrier protein (R10115, EC 2.3.1.179). Catalysed by 3-oxoacyl-[acyl-carrier-protein] synthase II: fabF (KP014_25685), fabF (KP014_16730).
Step 3: 3-Ketoglutaryl-[acp] methyl ester => 3-Hydroxyglutaryl-[acp] methyl ester. 3-Ketoglutaryl-[acp] methyl ester + NADPH + H+ <=> 3-Hydroxyglutaryl-[acp] methyl ester + NADP+ (R10116, EC 1.1.1.100). Catalysed by 3-oxoacyl-[acyl-carrier protein] reductase: fabG (KP014_19505), KP014_25850, KP014_27635, KP014_01750, KP014_02460, KP014_05710, KP014_10910, KP014_11510, KP014_12875, fabG (KP014_16720), KP014_02630, KP014_14730.
Step 4: 3-Hydroxyglutaryl-[acp] methyl ester => Enoylglutaryl-[acp] methyl ester. 3-Hydroxyglutaryl-[acp] methyl ester <=> Enoylglutaryl-[acp] methyl ester + H2O (R10117, EC 4.2.1.59). Catalysed by 3-hydroxyacyl-[acyl-carrier-protein] dehydratase: fabZ (KP014_00985).
Step 5: Enoylglutaryl-[acp] methyl ester => Glutaryl-[acp] methyl ester. Enoylglutaryl-[acp] methyl ester + NADPH + H+ <=> Glutaryl-[acp] methyl ester + NADP+ (R10118, EC 1.3.1.10). Catalysed by enoyl-[acyl-carrier protein] reductase I: fabI (KP014_06475).
Step 6: Glutaryl-[acp] methyl ester => 3-Ketopimeloyl-[acp] methyl ester. Glutaryl-[acp] methyl ester + Malonyl-[acyl-carrier protein] <=> 3-Ketopimeloyl-[acp] methyl ester + CO2 + Acyl-carrier protein (R10119, EC 2.3.1.179). Catalysed by 3-oxoacyl-[acyl-carrier-protein] synthase II: fabF.
Step 7: 3-Ketopimeloyl-[acp] methyl ester => 3-Hydroxypimeloyl-[acp] methyl ester. 3-Ketopimeloyl-[acp] methyl ester + NADPH + H+ <=> 3-Hydroxypimeloyl-[acp] methyl ester + NADP+ (R10120, EC 1.1.1.100). Catalysed by 3-oxoacyl-[acyl-carrier protein] reductase: fabG, KP014_25850, KP014_27635, KP014_01750, KP014_02460, KP014_05710, KP014_10910, KP014_11510, KP014_12875, KP014_02630, KP014_14730.
Step 8: 3-Hydroxypimeloyl-[acp] methyl ester => Enoylpimeloyl-[acp] methyl ester. 3-Hydroxypimeloyl-[acp] methyl ester <=> Enoylpimeloyl-[acp] methyl ester + H2O (R10121, EC 4.2.1.59). Catalysed by 3-hydroxyacyl-[acyl-carrier-protein] dehydratase: fabZ.
Step 9: Enoylpimeloyl-[acp] methyl ester => Pimeloyl-[acyl-carrier protein] methyl ester. Enoylpimeloyl-[acp] methyl ester + NADPH + H+ <=> Pimeloyl-[acyl-carrier protein] methyl ester + NADP+ (R10122, EC 1.3.1.10). Catalysed by enoyl-[acyl-carrier protein] reductase I: fabI.
Step 10: Pimeloyl-[acyl-carrier protein] methyl ester => Pimeloyl-[acyl-carrier protein]. Reaction R09725. No gene is listed for this step.

Further reactions:
Dethiobiotin => Biotin. Dethiobiotin + Sulfur donor + 2 S-Adenosyl-L-methionine + 2 e- + 2 H+ <=> Biotin + 2 L-Methionine + 2 5'-Deoxyadenosine (R01078, EC 2.8.1.6). Catalysed by biotin synthase: hydE (KP014_16785).
Biotin => Biotinyl-5'-AMP. ATP + Biotin <=> Diphosphate + Biotinyl-5'-AMP (R01074, EC 6.3.4.15). Catalysed by BirA family transcriptional regulator, biotin operon repressor / biotin---[acetyl-CoA-carboxylase] ligase: KP014_22145.
Biotinyl-5'-AMP => Holo-[carboxylase]. Biotinyl-5'-AMP + Apo-[carboxylase] <=> AMP + Holo-[carboxylase] (R05145, EC 6.3.4.15). Catalysed by BirA family transcriptional regulator, biotin operon repressor / biotin---[acetyl-CoA-carboxylase] ligase: KP014_22145.

The pathway described above: Biotin metabolism - Paenibacillus sophorae
KEGG pathway psop00780
Class: Metabolism > Metabolism of cofactors and vitamins
